allantoin degradation to ureidoglycolate I (urea producing)

Organism: Zea mays HP301
Source: MaizeGDB_E2P2_HP301 E2P2 pathway table (computationally predicted pathway/genome database)

Steps:
1. (S)-(+)-allantoin + H2O => H+ + allantoate (EC 3.5.2.5; ALLANTOINASE-RXN)
   enzyme: allantoinase, encoded by Zm00027ab138910, Zm00027ab379480, Zm00027ab440410
2. H2O + allantoate => (S)-ureidoglycolate + urea (EC 3.5.3.4; ALLANTOICASE-RXN)
   no enzyme is linked to this step in the database

Genes (3): Zm00027ab138910, Zm00027ab379480, Zm00027ab440410

Identifier: PWY-5697
Pathway class: Allantoin Degradation
Evidence in the reference record: computational

Summary (from the reference record of this pathway):
Many organisms that degrade (S)-(+)-allantoin do so with the concomitant production of urea. There are two steps in which urea can form during allantoin degradation, and the first of them is the conversion of allantoate to (S)-ureidoglycolate (other organisms can perform this conversion with production of ammonia, see allantoin degradation to ureidoglycolate II (ammonia producing)). The enzyme responsible for this reaction is allantoicase, also known as allantoate amidinohydrolase. The urea that is formed is usually broken down to ammonia, either directly, by the enzyme urease, or in two steps, via the intermediate urea-1-carboxylate (see Urea Degradation).
